One subsystem of EMBL GEMs Salinicoccus luteus DSM 17002, a genome-scale metabolic model of Salinicoccus luteus DSM 17002: 4 reactions and 6 genes.
The model file names no subsystems; reactions are grouped by the subsystem or pathway that their identifiers have in BiGG, VMH, KEGG or MetaCyc, so a group may be only a fragment of its pathway.

reaction | equation | compartment | EC | gene rule | PMID
R R  butanediol dehydrogenase | Nicotinamide adenine dinucleotide + R R 2 3 Butanediol ⇌ H+ + Nicotinamide adenine dinucleotide - reduced + R Acetoin | cytosol | 1.1.1.4 | WP_031545578.1 or WP_031548048.1 | -
Butyrate kinase | ATP + Butyrate (n-C4:0) → ADP + Butanoyl phosphate | cytosol | 2.7.2.7 | WP_031544937.1 | -
Phosphate butyryltransferase | Butanoyl-CoA + Phosphate ⇌ Coenzyme A + Butanoyl phosphate | cytosol | 2.3.1.19 | WP_031545857.1 or WP_051682969.1 | -
HCO3 equilibration reaction | CO2 + H2O ⇌ H+ + Bicarbonate | cytosol | 4.2.1.1 | WP_031546687.1 (can also be spontaneous) | -

Genes: WP_031545578.1, WP_031548048.1, WP_031544937.1, WP_031546687.1, WP_031545857.1, WP_051682969.1

Subsystem: Butanoate metabolism